PPM1G: predicted functional interactions
Reactome functional interaction network. Organism: Homo sapiens.

PPM1G has a predicted functional interaction (classifier score) with ARHGAP25 (0.89), CAMK1D (0.88), CDK19 (0.90), CDK7 (0.93), CDK8 (0.92), CSNK2A2 (0.92), HSPA8 (0.91), ILKAP (0.94), MAPK14 (0.92), PKN1 (0.92), PPM1J (0.91), PPM1M (0.90), PPP1CA (0.89), PPP6C (0.89), PTEN (0.94), PTPN4 (0.91), RHOF (0.89), RPS6KB2 (0.89), USP7 (0.89).